A KEGG organism pathway
Organism: Denitratisoma sp. DHT3 (Prokaryotes > Bacteria > Betaproteobacteria > Denitratisoma)
The steps and any description are KEGG's general ones. This genome's genes are matched to them by orthology.
Only part of this genome's gene assignments is listed here.

[Reactions]
  D-Glucose 1-phosphate => UDP-glucose. UTP + D-Glucose 1-phosphate <=> Diphosphate + UDP-glucose (R00289, EC 2.7.7.9). Catalysed by UTP--glucose-1-phosphate uridylyltransferase: galU (B9N43_05775).

This pathway is Pentose and glucuronate interconversions - Denitratisoma sp. DHT3.
KEGG pathway deni00040
Class: Metabolism > Carbohydrate metabolism
